Oxidative phosphorylation in Affinirhizobium straminoryzae

Class: Energy metabolism. Proteins placed by automatic annotation (unreviewed entries).

Member: cytochrome-c oxidase (EC 7.1.1.9). Genes: ccoN (FNA46_15675, A0A549T650), ccoN (FNA46_10585, A0A549TB21), ctaD (FNA46_09535, A0A549TBV6)
  4 Fe(II)-[cytochrome c] + O2 + 8 H(+)(in) = 4 Fe(III)-[cytochrome c] + 2 H2O + 4 H(+)(out) [RHEA:11436]
Other members. Genes: ccoP (FNA46_15660, A0A549T639), ccoP (FNA46_10570, A0A549TB08)
